Organism: Arabidopsis thaliana
Source: PlantRegMap (part 1 of 2)
Method: promoter scan with the factor's binding motif, no further support

Genes with the motif in their promoter (5686):
ECT11, MGT3, AT1G75370, AT1G52220, AT2G46567, ENODL19, AT5G37710, WRKY13, AT3G11530, AT1G77800, AT1G52380, AT4G38140, TCX2, CLPP3, AT3G46480, GNA1, AT4G38090, EHD1, AT1G18090, SDR1, AT5G51420, AT5G08780, AT1G80030, AT5G67350, AT4G34750,
AT3G17800, AT4G18490, AT1G53400, AT1G20810, AT5G59050, BSK5, PDIL2-2, AT1G67390, SRF2, EMB2743, AT5G57910, AT5G25860, CES101, AT3G17400, AT1G62914, GID1B, AAE12, AT1G78460, AT3G21610, ABCB1, IDN2, AT1G15120, MIR166g, AT5G56040, AT1G71700,
PBA1, TT12, UBP7, AT4G10910, PnsB1, CESA2, AT1G20060, AGP1, AT2G31550, AT1G19340, AT1G12380, AT1G62305, AT1G19200, SP1L4, AT2G30890, WRI1, AT5G24390, AT5G04090, AT5G38100, TMM, AIL6, AT2G13665, HB28, AT5G62820, KCR2,
AT1G52343, AT3G19540, SCO1, AT4G00880, BRM, AT1G23037, AT5G42905, AT3G17430, FZR3, RABA6b, AT3G50610, CXE16, AT5G51180, AT4G39040, AT2G04675, NAKR2, AT1G07210, AT3G19508, TRM10, TRM25, AL7, AT1G01730, AT3G44440, SBE2.1, HR2,
AT5G62800, EXPA4, AT4G39750, AT3G20362, KT1, AT1G43665, AT1G53265, EB1B, NIT2, AT2G31981, AT3G55310, AT3G53680, AT1G01990, AT1G06880, AT3G07810, CYP714A2, AT4G13710, AT4G15930, KUP9, UCC1, AT4G38030, KAC2, SRF4, AT3G02910, AT5G17960,
AT1G10650, AT3G62900, AT1G29980, GTG1, PUM24, AT5G54050, RL3, BTF3, RLP37, CAX4, RTL3, SIG2, AT5G40945, AT2G22070, RGXT3, AT3G24100, AT5G09280, AT1G31990, AT5G11770, AT4G06536, AT2G21235, RTFL11, LLG3, AT1G65230, B120,
ETC2, AT1G11950, AT5G12460, AT1G72240, AT3G13950, AT4G23493, AT1G80570, RTNLB13, AT1G65170, AT1G17640, AT5G39890, AT2G22460, AT1G48040, AT2G19300, AT5G59830, AT5G39785, AT3G17710, ZML1, TRM3, AT3G10790, MYB76, AT2G24700, AtCDC48C, AT1G76820, AT3G45570,
GSL11, HVA22J, WRKY40, AT5G67120, AT2G42560, AT3G10860, AT4G10613, IDH-III, AT4G22214, AT3G10780, AT3G30770, AT2G20030, AT1G58007, UMAMIT20, AT1G70944, GPK1, AT2G30160, CLE22, AT1G33870, BIM2, AT1G20795, AT3G45030, AT5G14890, AT4G29550, AT3G03130,
AT5G57535, AT2G40760, AT3G51320, RABA1c, XTH1, AT1G50890, AT1G26470, AT1G43040, GLR2.9, AT4G33145, TIC110, TSL, AT1G66173, SKIP2, AT3G50650, SBT3.5, AT1G50080, OTP81, AT5G02670, ATMG00170, AT1G63530, AT2G32320, AT3G51238, TRM18, BSK6,
AT3G24535, PUM22, PP7, ATL9, AT4G18850, AT-HSFA7B, AT2G33620, AT1G01310, AT5G66830, AT5G09960, CYCA3;2, AT1G78310, ST4A, DRS1, AT1G10580, FBS4, AT1G49980, BG_PPAP, AT1G24330, AT1G56290, AT3G47670, AT2G26720, AT2G20805, AT1G77840, AT3G05500,
AT4G13263, AT1G35780, AT3G08750, AT3G05600, AT5G03580, AT5G10745, AT1G49210, AT1G17400, AT5G55320, SPP, AGL34, LGT9, SNG1, AT5G21090, AT2G17990, rpl22, GSL8, AT3G05975, rpl16, AT1G29041, AT2G43720, AT1G34630, AT2G06025, AT1G11170, AT2G04170,
AT1G51550, AT3G13830, MAPKKK7, RAB1A, IBR10, CYP96A14P, AT4G38092, MIR394b, AT3G24580, AT2G04039, AT5G49152, AT3G18640, HEN1, AT5G44580, AT5G27490, AT4G02620, NF-YA6, AT2G28710, CP12-3, MSRB2, AT3G20340, STP6, GASA6, MGP3, AT4G33560,
AT2G23200, LSH2, GSTU12, AT5G02230, TUB1, AT3G28420, psbM, AT3G21690, TLP1, AT4G13445, ARSK1, ENODL17, VLN5, HDA7, AT3G52240, PLDALPHA1, AT5G57181, AT3G14970, ESL1, TPS4, AT2G43120, MSP2, AT2G35450, AT1G03540, AT5G25625,
AT1G32880, SCL30, AT1G02570, HDA2, AT3G15610, AT4G36190, AT4G03030, AT5G41940, AT3G27150, AT1G52370, AT4G04078, AT1G51930, AT2G30460, AT3G54760, PHT1;8, AT5G65615, AT1G71870, EMB1968, AT2G22360, AT1G34490, AT4G17585, JAX1, AT5G63520, AT2G27500, CBF1,
AGP30, ATCOAE, AT3G05340, UBP9, CEL2, AT5G31412, SRO4, AT5G42310, ABCA3, AT5G64450, AT5G47400, RANGAP2, ABO3, ZIP12, AT2G24680, EIF4E, AT5G24130, ARLA1A, PSAD-1, FIB4, RPN10, AT5G23535, AT3G05700, PSKR2, AT5G06740,
UGT73B1, AT3G56930, AT1G06900, AT3G44716, UGT73B4, TPR13, AT1G19660, AT5G44920, ZR3, AT1G58400, PSY1R, AT3G09440, AT2G27850, AT1G73850, mSFC1, AT5G09760, GATL7, AT1G17940, AT1G28570, AT5G39640, AT1G70470, ATHM2, SERPIN1, AT4G18630, AT1G14630,
EIF4A1, AT1G68930, SNRK2.10, AT2G01818, AT1G20670, AT4G39900, UVH3, AT3G27329, AT5G42090, AT1G77680, RPT6A, AT5G18407, AT1G33475, PRA1.B4, PHT4;5, GSTF5, AT5G61520, AT4G12334, AT4G13800, TUB7, AT2G28570, PFN2, TXND9, AT1G70000, ABCD1,
KNATM, sks9, AXS2, MMT, AT2G37530, AT3G05545, HD1, AT1G21160, CIPK8, CESA9, AT4G30240, AT3G03776, CYP77A5P, PIP5K1, AT5G14120, AT1G77160, AT5G59540, AT5G26990, TRM20, CYP76C5, AT2G45540, MEE16, TRM9, GRF3, AT1G74280,
AT2G01240, NRPC1, FLP, ECA1, TPR3, cPT5, LHW, SIS, AT5G06350, AT2G22426, AT3G47140, AT2G27310, AT1G09600, ROT4, AT5G63930, AT4G25710, HSFA9, CPK28, UPL4, AT2G11620, AT2G28440, AT2G17360, AT4G20290, AT4G32970, AT3G54040,
HXK3, AT3G44020, AT5G38520, MIR406, AT3G21170, HB20, PPME1, AT3G50651, AT4G17920, AT5G18160, AT1G15200, CMPG2, WRKY39, AT4G33440, RAPTOR2, AT1G06060, KCS5, AT2G20625, HB21, AT1G31050, AT2G20830, AT5G11490, AT5G45540, AT3G25720, AT5G64680,
CPK7, AT2G28810, AT5G17070, AT1G54120, AT2G18620, GEM, HAT1, MAD2, AT3G16175, NET2B, NAC046, AT2G01640, AT5G60630, TOM22-V, XTH32, AT4G30150, NRPC2, TUA1, AT1G71900, NPC5, AT1G71691, UBP6, MYA1, AT1G48090, AT5G64910,
AT5G01870, AT2G48020, AT5G12890, AT1G28410, CYP94B3, AT3G21490, AT3G19500, AT3G07540, AT5G51650, AT4G22990, RBL3, AT3G17340, AT4G33980, PIMT1, TIL, AT4G25315, AT5G49015, AT1G48590, HCA2, AT1G80520, RALFL33, AT2G35850, AT3G55810, AT1G74510, ATRBP45C,
AT2G16800, AT1G30440, AT2G23830, LCR63, ATCG00290, AT5G44582, AT4G35670, TET5, AT5G36810, AT1G10880, PHYC, AT1G14205, AT1G18850, AT1G55050, AT4G22650, ADH1, DEG13, ASP4, AT5G56560, AT1G05950, AT5G35870, PDE345, AT5G41650, RAC3, PRSL1,
IMPA-1, AT1G77560, AT1G80910, AT3G49650, AT5G65880, PIF3, AT1G08035, AGL31, AT1G16670, AT3G15980, PEPC1, AT5G24890, AT5G67630, AT4G12710, AT5G42720, AT3G22870, AT1G61690, AT5G57120, NSH3, AT3G09505, bHLH115, AT4G39865, AT4G36180, DMT2, AT3G62060,
AT4G16750, AT1G68340, AT3G22050, AT5G12236, WRKY17, AT3G63360, AT1G48530, RALFL25, APRR4, AT3G43490, AT3G24518, AT4G31790, AT2G31090, AT4G27880, AT5G28910, PSS1, ADR1, IMPA-7, UBA1A, AT2G32730, GLR3.6, EMB93, AT4G09270, AT4G08097, AT3G28243,
AT2G39390, AT2G03667, AT5G53900, AT1G56660, AT3G42770, AT3G28440, YSL3, AT3G26550, AT5G17410, AT2G03640, AT2G19796, CYP86A7, RLP32, AT4G39780, TPPI, AT1G29370, BSL2, MSL6, PHYE, LBD16, AT3G49220, AT5G19430, AT1G10990, AT3G28900, PUB39,
EML3, AT2G04925, CAK1AT, AT1G71420, EDA21, AT5G56430, TRM13, AT3G03770, NAI2, CRR6, AT5G28630, AT2G30670, CYP71B12, GPDHp, AT5G53410, RHA1, AT1G32470, AT3G02740, AT3G57480, AT3G54625, AT3G49200, AT1G60913, CLE18, ARAB-1, AT3G54440,
AT3G55470, AT3G19340, RLP34, GB1, GLR3.3, AT3G03980, AT1G77700, AT5G36722, LTP5, SHV3, AT4G16141, AT5G08480, AT4G39320, AT5G05710, AT1G29357, TET6, AT4G03440, AT4G15710, AT2G47960, AT4G05470, GRF6, AT5G02950, TPS1, AT5G65609, DRT102,
AT5G23280, AT4G13992, AT3G30520, AT5G07900, AT1G57630, AT1G70740, CRF3, CP5, XPO1A, AT1G76670, AT4G17650, AT3G53310, AT5G37320, AT4G10810, AT1G75890, AT5G23380, AT3G28980, RECQSIM, AT1G60820, AT5G17000, SS2, AT5G12040, AT3G52100, PXY, MIR399c,
AT5G10820, AT5G23100, ADF11, PLC9, AT5G24970, AT3G50123, SKIP4, emb1692, ANNAT2, AT5G03795, AT5G16500, AT1G17665, AT1G30280, ILP1, NAC074, AT5G23130, AT2G18480, AT5G09975, AT3G10930, AT4G13200, FUR1, RGA1, PAO4, AT4G16080, STN8,
IDA, AT1G67950, AT1G26515, AT1G69818, AT5G06440, AT4G11790, AT1G25275, AT2G23118, PRK2A, AT1G80170, CRK3, AT3G50570, BEH1, AT1G53625, AT4G15056, AT3G24020, AT5G13770, AT5G38220, PLIM2b, HIP1, AT3G61560, XIF, AT3G48675, MYB14, AT5G44040,
AT3G02300, AT5G43960, AT1G15760, CYP71B14, AT4G38780, NDB3, AT1G69460, CYCA2;4, MHK, SHI, AT1G69360, AT5G01670, SEH, AT3G52320, SPL, AT5G22560, PEX11C, JAL33, AT5G27715, AT5G23700, AT5G27950, AT3G42940, HSF4, AT3G03890, AT5G45440,
NOV, ETR1, REV, ROC3, AT4G19670, AT2G20390, PUB17, AT4G31980, STE1, AT3G61170, AT5G55140, AT4G27810, AT1G11970, AT2G40390, AT3G50210, RAB7A, CMT2, VPS60.1, AT5G06630, AT3G01435, LARP6c, AGL41, AT1G28740, VPS20.1, AT3G19000,
AT3G55710, AT5G62140, AT1G25500, ROPGEF2, AT2G37110, AT2G42950, AT2G05760, AT3G53740, AT4G31320, AT1G58110, AT3G19920, AT1G54770, AT4G09970, AT4G31248, AT1G04330, AT2G20080, AT1G73050, AT4G31830, UBC11, AT3G46160, AT3G04590, AT1G28070, AT4G09100, AT3G45680, CTL2,
AT3G14700, AT5G15320, AT1G14570, PPI2, TIP4;1, AT5G16550, AT5G65990, AT1G21560, GA2, BRX-LIKE3, GCP2, CYP81H1, AtPOT1a, AT1G51410, NTF2B, AT2G34310, ABCB11, GH9A4, AT4G32700, AT5G58784, AT5G16090, AT3G02190, AT5G61590, AT1G05780, AT2G33390,
SPT, AT3G11390, AT1G21864, AT2G44310, RCI2A, ZAT, CLE9, PRA1.F4, AT1G04340, AT2G40116, FH6, AT2G24800, AT2G20495, FZR2, AT3G56760, AT3G27100, CAM1, AT5G36780, AT5G24100, AT3G48275, 3BETAHSD/D2, AT1G25550, AT4G15790, AT1G22290, NDPK2,
AT1G12620, SR34b, ckl12, BXL2, AT1G17340, BT4, AT5G01712, SYP131, CAC3, AT5G26280, DCP1, AT1G02660, PGL34, AT3G24600, AT1G63470, NIP4;2, AT5G44090, AT4G19191, AT1G72780, HDA9, AT2G18490, ATCG00990, RLK902, AT5G61310, AT1G68820,
DBR1, AT1G03100, VRN1, TRM6, CBL1, AT1G78790, AT1G13930, AT4G26630, AT3G10986, UBP22, AT2G44630, AT3G58640, UMAMIT16-psi, AT4G26870, AT1G36100, UGT73B5, AT4G27980, LHCB4.3, AT5G55270, OBE2, AT4G34310, PKL, BIO1, SYP43, AT1G77570,
I-2, AT2G25950, AT1G19680, CENP-C, AT2G16340, TEX1, SCRL20, AT5G01660, sks7, ABA4, AT4G12670, EML1, AT3G52740, AT5G56920, NRAMP3, AT4G26230, LCR58, MYB47, AT3G42850, HAB1, SYTD, AT5G44540, AT3G05770, AT1G15430, AT2G15900,
RABB1a, AT2G28360, AT4G09920, TTL, KCO1, CDC20.4, AT2G27280, AT5G01300, AT-P4H-1, ILL1, APY1, THX, SIGC, AT3G47980, CBR, AT5G38212, AT1G21830, TEM1, AT3G11405, AT5G37450, AT5G49850, AT5G06050, AT5G35580, AT4G28150, AT5G50010,
AT3G09100, AT1G75388, TLP7, AT3G26470, SWEET6, RTFL14, AT1G53039, MYB33, WNK2, AT1G09370, AT4G15450, AT1G15230, VOZ1, AT1G53380, FER3, AT2G24285, LCR66, AT3G22080, TLP9, AT1G80980, AT2G43370, SKD1, SHP2, CYCA1;1, AT4G13820,
AT5G16590, AT4G17440, AT5G35995, AT5G01225, GRF5, AT1G03370, AT2G01580, CHX14, ATCHX5, GA20OX1, IQD7, AT1G73630, AT1G52820, DIN9, AT1G26610, DGK2, AT2G20010, AT5G19420, AT4G04340, HB-1, AT4G23670, iqd9, GTR2, AT5G20447, AT3G59923,
AT3G17680, AT1G63720, AT4G09890, AT2G10970, SR1, AT5G13950, AT5G56020, AT2G41390, AT5G16720, MLP34, AT4G17900, AT2G28040, AT5G17280, AT4G24750, AT1G47495, AT3G44180, GLIP7, AT5G20100, AT1G29355, MIR404, AT2G31800, AT5G38310, AT1G20950, AT4G17453, AT5G01480,
ATL1F, AGB1, AT4G28811, AT1G34047, MBP1, VDAC3, AT1G20405, AT5G44575, ABIL2, HSL2, AT4G11020, AT2G14850, ROP10, IRT1, AT1G18265, AT5G37250, RHL1, TBL32, CRLK2, AT5G65180, IDD16, AT5G08440, AT2G24530, AGO3, AT3G57310,
AT5G10890, CYCT1;1, AT2G30960, AT1G72170, AT3G19360, AT3G07110, GN, AT4G23110, AT3G19100, HKT1, PDV1, RBP-DR1, AT1G21990, HDG1, AT3G04760, AT4G24610, GBF2, AT5G41750, AT1G79980, AT3G53560, AT3G28490, KCS19, AT1G75000, NAC095, AT2G24810,
CYP705A13, AT5G41560, AT2G21810, AT5G24430, PAH1, AT5G27730, GRP18, AT5G57750, HYH, HEXO2, AT-HSFB2B, AT5G44894, AT1G77525, AT2G28370, PAT2, AT3G06660, ARF2, AT4G28650, AT4G05040, AT5G07870, NRPB8B, JLO, CDC5, NFD3, NPSN12,
ERD2, AT4G38950, EXLA2, AT1G27290, AT1G02460, AT4G22235, AT2G32788, CYP97A3, CYP83B1, DUF7, AT5G10310, PETC, AT3G62285, ABCG42, NAPRT2, AGL6, AT2G36200, CXE5, AT5G16450, AT3G50030, EMB1290, AT4G17215, AT4G13266, CDR1, AT4G34140,
AT2G42940, RUS2, AT5G24480, AT1G23280, MLP165, AT1G30320, AT5G02060, ING1, AT5G04670, AT1G10390, AT2G44760, AT5G09460, MEKK3, AT5G40645, AT5G03330, VTI13, AT2G29995, UBC22, AT3G27250, RAD51C, AT2G13720, AT2G03180, AT1G52350, STI, AT1G48150,
HDK, MIR399e, EMB3105, AT1G14185, AT1G01840, AT1G43770, AT4G33930, AT3G46080, RDUF1, AT2G25410, AT1G20735, AT4G22120, AT5G40690, AT1G12590, AT4G34930, AT4G22360, AT5G64572, AT1G03103, AT5G51055, AT4G32240, PHS1, AT2G35130, UNE1, AT3G60245, AT5G18420,
bZIP1, AT2G14290, emb2738, AT3G59350, CBL6, PRK4, EBS, AT5G45573, AT2G35880, AT3G19330, PIP1;4, EEL, AT1G71520, AT5G03990, ATBRXL2, HVA22C, BPM5, AT5G05570, AT3G21140, AT2G42395, NRPD4, AT4G19950, AT1G16940, AT5G56570, AT3G07500,
AT2G38025, AT3G01322, AT4G16360, AT5G37490, LTI78, AT5G09345, AT2G22220, MAGO, CLE8, AT3G17100, WLIM2a, SUVH4, AT1G10720, AT3G01710, BIM1, NTM1, AT3G43583, AT1G78450, DOR, AT4G22233, CSP41A, UMAMIT33, SVL3, AT1G63950, AT5G12900,
AT4G32950, AT1G04930, SDD1, LNO1, AT3G58580, AT5G43450, AT4G33380, AT1G58808, AT4G23000, AT3G47550, AT4G10200, HUB1, RAB1C, AT1G21281, MCM5, AT2G16660, AT3G49040, AT5G49280, AT3G20890, AT5G46970, AT5G15022, CGA1, AT1G02550, AT4G01535, SIRB,
AT4G02920, PID2, AT5G16250, HAF01, AT3G51370, AT2G20380, AT5G52965, EIF2 GAMMA, NRPB11, AT5G32440, WRKY18, TBL4, HRB1, KUP6, AT5G19670, AGL65, AT3G25930, OPS, AT2G28490, AT5G67620, PBS1, BPM1, PDE331, AT1G06420, SEC14,
AT4G31000, PUP7, AT2G21690, AGL15, AER, AT5G02440, J3, AT1G73602, AT4G09190, AT5G43100, AT5G45510, AT2G41980, NTL9, AT1G09625, AT5G56140, AT1G56520, MAP2B, AT3G28140, CDC2, SIGF, RGP2, AT3G21450, PHB, AT2G32315, AT1G69190,
AT3G26020, LPPepsilon2, AT1G15350, AT2G40480, CIPK15, ABIL3, AT3G17500, ML3, VPS15, AT1G49715, GAMMA-VPE, BPM2, UGT73C1, AT2G15830, AT1G14330, AT4G14342, AT1G64610, AT2G05920, AT5G19580, AT5G47980, HDA15, ACA7, PRR3, AT5G04045, AT5G01760,
UAP56a, SDG16, AT3G14100, AT2G26500, AT4G19200, VHA-A3, AT1G03240, AT4G33640, SRFR1, AT3G04320, GL3, AT2G41330, BGLU4, LCR65, AT4G30880, CYP71B8, CYP71A13, AT5G02930, HVA22K, GUS2, SDG11, AT2G07792, AT1G53290, AT1G76070, AT1G02210,
AT3G52660, AT1G35430, SNL2, AT5G01800, CPK23, MEE11, AT5G12400, MBD02, AT2G44995, AT3G52105, AT3G21475, AT1G25420, CYL1, AT2G22760, AT2G04066, AT2G17150, FAD3, NET2D, AT4G19360, AT5G27247, AT5G03435, TCP8, AT1G07750, chr31, SOX,
MAF3, AT5G54870, SAMTL, AT4G36470, AT5G03510, AT5G50230, AT4G10050, UBP18, AT5G41290, AT5G18340, AT2G26920, STY1, HR4, AT2G19893, PUT5, AT1G73130, ACA8, AT3G47070, MYB87, ROPGEF13, ABCC4, AT4G22230, AT3G57210, AT1G23074, AT3G14395,
AT1G49960, SRS2, AT1G22403, OBP3, AT5G02280, AFP3, TH8, AT1G64700, AT1G34070, AT5G42320, P4H13, ASHH3, ROS4, AT3G12620, AT3G30460, AT4G01170, AT5G58787, AT3G45220, AT1G22900, AT1G28695, CSLC12, NRT1.9, CRK23, AT3G07210, AT3G60450,
SK 11, AT5G11000, AT4G37170, AT5G59760, AT2G04034, TOC64-V, ANNAT3, AT2G26730, AT2G14288, AT5G41400, AT3G09340, PYR6, AT3G23605, AT1G17570, AT5G50450, AT3G09980, AT1G51440, AT3G18535, AT3G02200, AT3G61340, AT5G60560, AT3G57790, AT4G20210, AT2G34750, AT2G47970,
AT2G16710, AT1G76580, DD11, AT2G34585, WRKY50, LSU4, ACA4, AT5G45715, TAFII15, PBB1, AT5G46650, AT3G14067, PEX22, TSC10B, RHD1, PIPK10, AT4G37100, AT4G35840, DEK1, AT5G52780, AT5G44710, CYP98A9, PPD1, bZIP52, ALA1,
AT5G10320, AT3G13910, AT5G51920, AT5G04760, AT1G31250, AT5G63710, NAC100, AT1G69980, AT5G06590, AT1G04778, PSBP-2, NUDX15, COP8, DIM1B, AT1G68470, AT2G30990, SAE1A, AT1G74088, SOT12, AT1G16560, AT2G43300, CAM4, AT4G36230, AT1G67170, REV3,
AT5G49138, AT1G75870, AT1G55546, AAE15, AT3G04250, AT3G58000, AT1G10865, HK5, AT1G08165, AT4G22505, AT1G22720, AT2G47380, AT1G24250, CRF2, ORC2, RecQl3, GATA27, AT1G21500, U49.1, AT1G51340, PP2-A11, AT4G14620, PAP1, VIIIA, AT3G51690,
AT4G29680, ZIP6, EXPA9, AT5G38260, AT3G05625, AT1G03720, AT5G17850, AT5G37740, AT3G13062, DUF2, RAV1, AT4G02100, HAM1, AT4G22400, AT4G28330, TPR2, AT4G11400, PAKRP1, AT1G53040, EMB3123, ABCC6, AT4G32670, AT2G32040, AT1G29952, AT5G36690,
AT5G20700, AT1G33360, AT3G60580, AT5G44050, AT1G13448, AT3G18260, RLP33, MAF1, AT1G21530, sks11, AT5G65130, AT2G12170, AT4G32080, AT1G07135, RABA6a, AT4G37880, AT3G26700, CYP710A3, AT4G11560, AT1G43624, PAPP2C, AT1G57670, GTB1, RHS8, AT4G35295,
AT1G52191, NUC, cPT8, AT2G19740, AT1G24300, AT2G46493, AT3G12150, AT3G52870, AT3G47630, FLD, PARP1, AT2G38610, AT3G56520, RPL27, AT3G25099, AT4G03010, AT5G48680, AT1G09660, SHA1, AT2G42350, TPP, PRA1.A2, IMPA-2, RIP2, AT1G79640,
CDS1, RP1, AT2G14070, FHIT, AT4G13575, EDE1, BRC1, AT1G29965, CB5-C, LSH6, GRI, UBC20, RCAR3, MRH1, FPS1, AT1G67640, AT3G52360, AARE, AGL71, AT3G62580, AT3G22415, MYB9, AT3G47200, EXT12, RBL,
iqd15, AT2G29150, AT5G15050, HTA11, AT1G33607, SUB, AT4G36970, AT5G13181, AT1G60590, AT5G59960, CHX6B, AT1G11990, AT1G35255, AT3G26612, RLP4, AT5G12190, AT3G03280, CLE44, AT4G24644, DAW1, AT1G76590, OXS3, AT5G04885, AT5G11970, AT5G18900,
SAP5, AT1G63060, AT3G08620, AT5G13917, AT5G56480, AT3G63006, AT4G13360, AT1G35537, AT1G05330, AT1G46840, AT1G60060, UMAMIT46, AT3G30280, AT4G21870, FAF3, AT5G26840, THFS, AT1G63110, AT5G66840, AT4G23720, ATCG00230, AT1G16170, AT2G21655, AT5G04980, ANN5,
AT1G06120, CYCB1;4, NAC069, AT1G08005, AT1G03270, AT5G67640, AT4G11380, AT4G27050, ndhE, AT2G32885, AT5G22608, AT5G53880, AT5G19095, AT4G18110, CAM3, AT5G48700, ATG8G, AT1G53620, SPPL4, AT5G08760, AT1G66245, AT1G75920, AT2G37950, SKU5, SAR2,
MORF9, AT3G53590, AT1G09640, KUF1, AT4G34760, AT4G09250, CER7, SYP32, AT1G69790, SPX1, GF14 PHI, AT3G61400, RL5, VDD, TSD2, SOL1, HSP17.6A, AT3G47250, AT3G05730, AT5G63640, ABO1, AT2G18150, AT3G10900, AT1G33780, PLT1,
AT1G68907, AT3G52030, AT5G50500, COR27, TRH1, AT4G24590, AT1G47530, ARO4, AT2G33000, EDA6, AT1G30590, AFP2, ACS2, AT1G15920, AT1G76770, AT1G65500, HDA05, AT5G10960, AT5G22100, AT2G20790, SPX2, AT5G18490, NHX3, GSTF3, AT1G61300,
PSY1, ATCG00240, AT1G12530, AT3G18450, AT4G38050, AGG3, AT1G70120, TRO, AT1G60000, UPL5, CPK9, AT1G02870, AT3G48420, AT4G03150, MYB51, SLAH2, IBR3, AT5G40620, PNC1, AT2G03770, AT5G51800, DEL2, ABCI7, MEE67, AT5G48500,
pEARLI4, MED8, AT5G19130, AT2G24030, XLG2, AT1G48750, AT4G36988, AT1G30974, bHLH071, LST8-2, AT2G18630, AT1G53070, CDPK9, AT3G06435, AT2G44700, SYP41, TPI, AT1G29820, AT1G14180, RLP13, AT3G48131, AT1G10350, AT2G33509, AT3G19310, OLI2,
BRL3, AT4G32030, SAM-2, AT3G61571, AT4G32590, QRT1, ABCB20, UMAMIT12, AT3G46450, CYP51G1, FDH, RABH1a, AT4G15720, AGL55, AT1G54355, AT5G38570, AT3G22410, AT2G40935, AT5G46871, AT3G62380, ALE2, AT4G30260, LAG13, AT3G04854, AT5G15510,
AT1G24265, FKGP, ADAP, AT1G67050, AT2G23040, AT3G43890, SCY1, AT3G23570, AT1G03700, AT3G15115, AT4G26225, AT5G67090, AT2G46572, TT2, AT1G29790, MCT1, NCS1, GSL05, AT1G65550, AT4G09150, AT1G49840, AT4G30830, AT3G28530, AT1G55475, MIR399d,
ALIS1, AT3G60690, AT4G32580, AT1G27530, STK, AGP9, FDM1, AT4G10650, AT3G58220, CPK1, PMZ, AT1G48080, AT3G17490, G3Pp1, AT4G39615, ARABIDILLO-1, OTP86, AT5G56260, AT1G26620, AT4G37445, SQS2, AT1G50670, AT4G12000, AT1G54730, AT1G36050,
ATL5, AT3G55640, PEP, AT5G42560, SDH2-2, AT1G80430, HVT1, AT5G52540, AT4G16442, AT5G23575, PREP1, JR1, AT4G27840, AT1G35190, AT5G50070, MIR167a, AT1G07175, AT5G11810, AT2G37130, NAT8, ATHB-15, AT4G24820, HTA9, TOR1, HMGB5,
GLR1.3, AT5G48420, AT5G39330, AT1G04780, AT5G07571, PRORP1, MOS6, AT1G01300, AT5G39030, AT5G17750, AT5G51340, RLP53, NAC036, AT1G49350, AT3G29075, AT5G24190, AT4G30570, AT4G18460, AT4G10600, AT5G05420, TFL1, AT3G25210, AT3G57880, CUC1, EB1a,
ckl8, AT4G32140, AT5G43180, AT1G33350, AT3G10760, ATSDI1, NET1C, BIO2, AT2G38690, NAC090, MIR157b, PEN1, AT2G37520, CHX24, TTL2, AT5G49140, EM1, AT2G27770, AT1G74070, XPB1, SWAP70, AT5G26692, AT2G33793, PHB4, chx28,
AT2G24615, AT4G30790, AT3G46600, rps11, HA5, AT3G53390, AACT1, GPP1, XI-I, AT3G28685, PDLP6, AT5G45190, SPDS1, AT1G70220, AT5G65205, CYP71A20, AGP16, RING, AT3G06750, AT2G30810, AT1G15970, AT1G21740, AT5G09462, CAM5, AT1G24210,
PDCB3, AT1G42710, DFC, ACT3, AT1G02260, AT3G25270, AT3G63040, AT1G33840, CRR3, AT5G03970, AT5G01880, AT4G28930, AT4G31960, MYB6, FKBP13, PUP5, AT3G60670, AT1G50690, AT4G34265, BBX28, POK2, AGP41, SRO2, AT3G44718, CYP706A6,
NRB4, MYB102, MYB86, AT2G25740, AT5G56200, AT2G38730, PP2-B5, AT2G01480, CRK6, HEXO3, AT3G60790, SAUL1, AT5G01980, MAP3KA, AT1G65010, CNGC18, AT1G74780, BGLU29, XK-2, AT1G05150, AT4G03811, AT2G34360, Fes1B, STH, MYB120,
AT4G12240, MIR776, AT4G28370, AT4G31140, LCR60, AT4G11900, AT5G65274, AT5G53030, AT5G22210, PAP17, AT5G11900, AT5G46190, LCR19, AT5G65440, GSTF2, AT1G53970, AT5G43745, AT1G73620, AT3G51710, AT5G24460, ACBP6, GSL10, HSD2, AT1G67623, AT4G12382,
AT3G59450, AT4G26020, NRPB7, ERG28, AT1G73655, AS1, UMAMIT26, SBH1, AT2G15670, bZIP5, ENT4, GA2OX4, HIPP21, AT5G21130, ACR1, AT1G64100, AT5G46780, CYCA3;3, ARA-2, AT4G38781, AT2G14520, AT1G26771, AT1G06990, AT2G39360, AT2G38380,
BGAL11, AT1G65140, AT4G08360, AT2G07739, AT3G23080, FER4, PGL1, AT1G19490, AT2G22100, PTL, MEMB11, AT1G30160, AT2G13690, PPD6, MUM2, ALMT9, AT1G77250, AT1G29950, SZF1, AT3G17270, AT5G49470, AT5G53144, AT2G24440, AT5G10680, AT5G18630,
NRPB3, AT5G55440, AT5G22090, AT4G35750, AT3G28990, AT1G33050, SINAT2, MYB68, AT5G23405, AT1G13940, RSH3, AT4G23330, AT4G05590, AGAL2, AT1G03650, RGP5, AT2G48075, AT5G52410, AT1G73920, AT2G21190, AT2G26600, AT3G28600, PRF5, GH9A1, SRS7,
AGL17, AT5G05230, AT5G45472, AT3G44010, AT4G05380, ZIP7, MPK14, AT5G25630, AT1G49245, AT5G45290, AT1G51540, TUB8, AT2G16835, AT2G25430, CP1, EXPA7, GALS1, TYRDC, CYP96A8, AT3G47965, AT3G55580, AT1G63610, SLD5, RABC2A, MNS2,
NDB4, AT5G42146, AT5G09463, CYP708A3, AT5G65980, AT3G32200, AT5G45030, AT5G20860, AT3G10440, UBP12, AT4G34330, TED3, MOD1, ELF4-L2, AT5G24510, AT4G25030, AT5G26848, AGP40, AT4G26860, AT4G26010, SRS5, RSH2, CRLK1, GAUT11, TKI1,
AT5G44495, VLN4, ATTPPA, AT5G58370, PDIL1-5, CYP81D4, AT3G16230, G6PD6, AT3G13580, ROH1, AT1G64850, GBF4, AT4G34400, AT5G61560, AT3G62730, AT2G17410, AT4G15940, SRC2, CRK11, PP2A-4, AT1G10586, CYP89A3, AT3G29270, AT1G04645, G-TMT,
SETH6, AT1G45180, AT5G06280, AT4G31240, RALFL27, DDB1A, AT4G37550, CYP89A6, AT5G14850, RR16, MIR168b, AT4G18725, HIR2, AT3G55410, HB52, UGT74F2, ATX1, LCR42, AT5G49120, GLR2.4, AT5G54067, AT5G52882, PAP16, AIG1, RLP29,
ROXY2, ATSK12, AT1G77460, MES12, AT1G74545, EMB1075, AT5G07420, COBL7, AT5G20045, RGXT1, KAT1, AT5G57820, AT5G11240, AT1G18290, GDI1, TOE2, AT1G24159, AT2G38695, AT1G74290, AT4G14900, AT1G61740, KLCR3, AT5G05113, AT1G23650, AT1G74460,
AT1G03400, MLO6, AT4G28706, AT3G53100, AT1G02060, AT2G36724, AT3G45830, LCB1, AT1G61093, OWL1, AT3G05230, ERMO2, SEN1, AT2G13450, AT3G42725, MYB97, AT5G57330, AT1G12500, AT2G18162, AT2G32360, SNRK2.9, AT2G25480, AT1G66553, AT5G52070, AT1G26850,
AMT1;5, TCP4, RGTB1, RPT5A, HKL1, AT3G16330, AT1G75200, AT1G10850, CYCD3;2, MTO1, AT5G67340, AT4G38340, AT5G19250, AT3G23870, APS2, AT1G28160, SR45, AT1G47390, AT5G25170, AT3G26340, PUM17, NPY4, AT5G41250, AT5G01210, CSLG3,
AT3G52330, AT4G34090, NAGS2, CPK4, RLP21, CLC-C, AT3G22060, AT4G28397, AT2G36290, AT1G65780, CPK5, AT2G42300, AT3G51350, AT2G27285, AT3G16580, AT1G61097, AT5G01960, AT1G75400, AT3G53930, AT1G51910, ZFHD1, AT4G17240, AT5G46270, VLN2, AT4G37022,
AT1G07870, AT3G06530, MYB13, AT1G50270, AT2G35090, AT3G61290, AT4G30250, PPC2, AT5G29624, AT3G05830, AUR2, B160, VAMP721, AT1G53420, KPL, AT3G28820, AT1G52640, AT1G67270, AT5G07310, AT5G35526, AT5G21910, AT4G11350, LURE1.3, AT2G04795, AT5G27650,
MPK17, MYB32, AT4G09310, AT3G07030, AHA10, AT3G10460, ACS10, ARPC3, AT1G50930, AT1G48745, GAUT7, ROPGEF3, APK, ARF19, AT2G26160, ATCRT1, AT4G25170, AT1G62630, LOB, AT2G17300, AT3G14830, AT4G16540, AT3G21680, AT5G17700, LBD26,
AT3G05620, AT3G61825, NAC2, AT5G42360, AT4G15430, PLL5, AT3G59910, MOT2, AT2G31820, AT4G12825, MKK5, PLL1, AT1G03610, AT5G64100, AT2G04810, RIC6, AT5G37860, RGL2, AGL54, AT4G22350, AT1G74860, AT3G48080, AT1G06440, AT1G11160, AT3G62200,
AT1G42190, WOX14, SOG1, AT1G60770, FUC1, AT1G03220, GER1, KAT2, AT5G56075, AT3G22968, AT4G13000, BBC1, AT1G31710, AT1G53801, AT4G16550, AT4G12940, AT2G31460, AT1G79990, AT5G50910, EHB1, AT4G38225, AT5G65860, AT5G04860, MYB49, AT5G02610,
AT2G21680, AT1G05030, AT1G24290, GSTF10, AT5G66607, AT5G37474, CSLA02, UPL2, ATPI4K ALPHA, PDIL2-3, AT4G22050, AT2G03410, BGLU15, UBQ3, PUP2, RALF1, AT1G23700, NTT1, MPPalpha, HSFB4, AT1G66235, RHS14, CSLD3, UNE12, AT1G10530,
AT2G43795, AT5G19490, GIK, AT1G33680, AT1G66720, AT1G52857, ARR7, SKOR, AT5G61550, AT2G30945, AT1G61610, AT1G77650, AT3G50022, AT1G24650, PIN8, AT2G25650, KNU, EPF1, AT2G22120, AT1G72070, AT4G09220, AT3G49980, AT3G46800, AT4G33890, CYP76C4,
CBF4, AT5G03380, KLCR2, ZIGA4, AT5G04120, AT5G16650, AT5G44400, AT4G35837, CAS1, BZIP25, AT3G07425, AT1G56670, AT2G21980, JAZ8, SYTA, ALMT12, AT1G77932, AT1G77550, AT4G31620, AT3G63270, AT2G41835, HIT3, RLP44, AT2G24230, CEF,
GR, AT4G13965, AT2G41920, AT5G44380, AT5G03320, AT2G02103, AT5G48412, PTM, AT5G42500, AT2G41233, MAP2A, AT1G67210, AL6, GGPS1, AT5G08139, AT5G46980, AT5G45590, AT5G44705, ABCG40, BLH4, CHX12, AT1G07460, AT4G37240, AT1G48580, GAF1,
AT1G49870, PBP1, AT1G25570, ADF7, PUB15, AT2G07764, AT1G30660, AT5G41390, INH3, EMB1873, VAP27-2, AT5G39645, CDKB2;2, AT5G40720, AT2G37290, AT3G24060, ULT2, NF-YC6, CKS2, AT3G46430, TTL4, POLGAMMA2, AT1G35333, XBAT31, AT1G65150,
AT5G25840, AT1G47730, ETO1, AT3G59926, IQD10, NdhS, AT1G02890, ST2B, EXPA5, AT1G29785, AUG6, DES-1-LIKE, AT1G29350, AT3G52250, AT1G57980, AT3G21295, WOX8, GA2OX2, AUG2, AT3G48208, UBP5, PPD5, AT5G52880, AT1G23510, AT5G10630,
EXL6, ARGOS, MIR396a, VPS9B, CRT1, AT4G10680, AT5G37910, AT5G66070, AT3G44760, AT4G09830, HEMB1, AT2G03931, FRS5, AT1G31220, SGP1, AT4G32765, ATB BETA, ASY1, HB33, CRK7, PK1B, AT4G20095, AT1G27461, HHP2, AT3G02840,
AT1G56230, AT5G55430, AT2G30840, AT3G22550, AT3G55650, MAP65-5, AT5G37475, EMB25, NRPD1A, DREB26, PHO2, AT5G21125, SCAMP5, BNQ3, AT3G12910, AT1G15385, TRM26, CAP1, RBP47B, AT2G17920, AT2G39400, AT3G59570, CHX18, CRK20, PUM16,
TBL12, AT4G21366, AT5G42940, AT5G53750, AT4G13245, AT1G18415, AT1G50570, RAC10, AT1G70430, AT2G35155, DHDPS2, WRKY8, AT5G49920, AT5G65520, AT5G18550, AT2G03930, AT3G22150, AT5G43200, AT3G45820, AT5G11480, TCP16, ABCG34, MIR172a, AT1G58070, HB-2,
AP2, AT1G47410, iqd32, AT2G15345, SMC6A, PGA4, AT2G34820, AT1G33220, FRS4, AT1G70970, AT3G57720, AT3G24570, AT4G15460, AT4G24600, CYP81D7, ABCB3, RGS1, AT4G03170, AT2G45030, AT1G05700, AT5G46070, AT3G57220, AT5G55040, RABA1d, AFB5,
AT1G61000, MSH3, XIC, AT3G49020, NATA1, GLP6, TRE1, CIPK19, RAB18, MEE9, AT3G10200, AT2G15240, AT3G55790, NHL22, CYCB1;5, AT1G02380, MAC5C, ATNTH1, AT1G05920, PYD2, KEA2, AT5G05650, AT4G00270, AT1G11220, AT3G30769,
AT4G17660, AT1G61090, AT4G38520, AT5G60553, XTH15, AT4G09690, HDG7, AT5G60022, ACR10, NRT2.2, AT3G20150, AT3G02360, MIR172b, AT2G43800, AT5G66440, ABO5, AT3G13660, AT4G19760, CSDP1, RPL24, AT2G28410, QWRF4, NCED4, AT5G05985, AT2G24990,
DCAF1, AT1G28400, AT4G34500, ITN1, AT5G47000, AT2G22088, FTSH8, AT4G24974, AT5G15270, AT1G16000, AT4G14622, SOS2, EXPB1, AT1G08760, AT5G64342, CRK1, AT3G59150, AT4G12405, AT4G23680, HSD1, AT3G22520, AT5G43066, AT3G50340, JAZ5, LLG2,
AT3G08762, LPAT2, PP2-A12, AT1G68552, AT4G05091, FLA12, AT3G11680, AT1G80000, AT1G68080, SEOR1, MSL5, ORC6, AT1G64540, AT1G70590, FXG1, CDKE;1, SHP1, ATMG00710, AT5G14105, AT3G14040, TCL1, ATCG00090, CYP71B22, AO, VFB1,
GSL1, AT5G15000, AT3G54120, scpl47, AT2G18910, AT5G44572, AT3G61111, CAMBP25, NTMC2T5.1, PSY, AT3G22850, LHB1B2, LSH1, ANT1, SAUR21, AT1G63480, SPPA, CRA1, AT5G41860, AT5G60570, AT3G27325, AT2G32840, AT2G29679, ADR1-L1, MES19,
AT5G17510, AT3G48460, UPS2, AT5G05140, AT3G42150, VPS22, AT5G56050, A/N-InvD, AT3G27470, AT4G17930, LCR62, AT3G21805, alpha-ADR, RBCS3B, AT2G44090, AT4G09200, AT3G07230, FDM2, AT1G08050, AT3G50390, AT4G33540, AT3G45400, AT5G07860, ATMG01060, AT3G06200

Regulon: AT5G66940 targets
Family: Dof
Product: Dof-type zinc finger DNA-binding family protein
